Molybdopterin biosynthesis in Verticillium alfalfae VaMs.102

Class: Cofactor biosynthesis. Proteins placed by automatic annotation (unreviewed entries).

Member: molybdopterin molybdotransferase (EC 2.10.1.1); molybdopterin adenylyltransferase (EC 2.7.7.75). Genes: VDBG_00775 (C9S782)
  adenylyl-molybdopterin + molybdate = Mo-molybdopterin + AMP + H(+) [RHEA:35047]
  molybdopterin + ATP + H(+) = adenylyl-molybdopterin + diphosphate [RHEA:31331]
Member: molybdopterin-synthase adenylyltransferase (EC 2.7.7.80); molybdopterin synthase sulfurtransferase (EC 2.8.1.11). Genes: uba4 (VDBG_05062, C9SJ30)
  [molybdopterin-synthase sulfur-carrier protein]-C-terminal Gly-Gly + ATP + H(+) = [molybdopterin-synthase sulfur-carrier protein]-C-terminal Gly-Gly-AMP + diphosphate [RHEA:43616]
  [molybdopterin-synthase sulfur-carrier protein]-C-terminal Gly-Gly-AMP + S-sulfanyl-L-cysteinyl-[cysteine desulfurase] + AH2 = [molybdopterin-synthase sulfur-carrier protein]-C-terminal-Gly-aminoethanethioate + L-cysteinyl-[cysteine desulfurase] + A + AMP + 2 H(+) [RHEA:48612]
Other members. Genes: cnxG (VDBG_04965, C9SIT3), VDBG_06716 (C9SP91)
